One subsystem of Gut microbiome atlas model msp_0270, a genome-scale metabolic model of unclassified Clostridiales 5 (metagenomic species pangenome msp_0270): 17 reactions.
The model file names no subsystems; reactions are grouped by the subsystem or pathway that their identifiers have in BiGG, VMH, KEGG or MetaCyc, so a group may be only a fragment of its pathway.

reaction | equation | compartment | EC | gene rule | PMID
NAD+ phosphohydrolase | H2O + NAD => AMP + Nicotinamide ribonucleotide | cytosol | 3.6.1.22, 3.6.1.9 | - | -
ATP:nicotinamide-nucleotide adenylyltransferase | ATP + Nicotinamide ribonucleotide <=> NAD + PPi | cytosol | 2.7.7.1, 2.7.7.18 | - | -
Nicotinamide-D-ribonucleotide amidohydrolase | H2O + Nicotinamide ribonucleotide => NH3 + Nicotinate ribonucleotide | cytosol | 3.5.1.42 | - | -
Nicotinate D-ribonucleotide:pyrophosphate phosphoribosyltransferase | PPi + Nicotinate ribonucleotide <=> H+ + PRPP + Niacin | cytosol | 2.4.2.11 | - | -
Nicotinate-nucleotide:pyrophosphate phosphoribosyltransferase | CO2 + PPi + Nicotinate ribonucleotide <=> 2 H+ + PRPP + Quinolinate | cytosol | 2.4.2.19 | - | -
Nicotinate D-ribonucleoside:orthophosphate ribosyltransferase | Phosphate + Nicotinate D-ribonucleoside <=> Niacin + Ribose 1-phosphate | cytosol | 2.4.2.1 | - | -
N-Ribosylnicotinamide:orthophosphate ribosyltransferase | Phosphate + N-Ribosylnicotinamide <=> Nicotinamide + Ribose 1-phosphate | cytosol | 2.4.2.1 | - | -
Nicotinamide amidohydrolase | H2O + Nicotinamide => NH3 + Niacin | cytosol | 3.5.1.19 | - | -
ATP:nicotinamide-nucleotide adenylyltransferase | ATP + Nicotinate ribonucleotide <=> PPi + Deamido-NAD | cytosol | 2.7.7.1, 2.7.7.18 | - | -
Deamido-NAD+:L-glutamine amido-ligase (AMP-forming) | H2O + ATP + L-Glutamine + Deamido-NAD => NAD + PPi + AMP + L-Glutamate | cytosol | 6.3.5.1 | - | -
Deamino-NAD+ nucleotidohydrolase | H2O + Deamido-NAD => AMP + Nicotinate ribonucleotide | cytosol | 3.6.1.9, 3.6.1.22 | - | -
Nicotinate D-ribonucleotide phosphohydrolase | H2O + Nicotinate ribonucleotide => Phosphate + H+ + Nicotinate D-ribonucleoside | cytosol | 3.1.3.5 | - | -
Nicotinamide ribonucleotide phosphohydrolase | H2O + Nicotinamide ribonucleotide => Phosphate + H+ + N-Ribosylnicotinamide | cytosol | 3.1.3.5 | - | -
ATP:NAD+ 2'-phosphotransferase | ATP + NAD => NADP + ADP | cytosol | 2.7.1.23 | - | -
L-aspartate oxidase | O2 + L-Aspartate => H2O2 + H+ + Iminoaspartate | cytosol | 1.4.3.16 | - | -
nicotinate:NADP+ 6-oxidoreductase (hydroxylating) | NADPH + H+ + 6-Hydroxynicotinate => H2O + NADP + Niacin | cytosol | 1.17.1.5 | - | -
Pyrazinamidase | H2O + Maleamate => NH3 + Maleate | cytosol | 3.5.1.- | - | -

Subsystem: Nicotinate and nicotinamide metabolism